Aromatic amino acid biosynthesis in Candidatus Saccharibacteria bacterium oral taxon 488 AC001

Genome GCA_005697215.1 (Other_Bacteria); 1 of 23 orthologous groups present.

- PheA2, Prephenate dehydratase (COG0077; EC 4.2.1.51): FBF24_00450 (QCT40376.1, 269 aa)
  prephenate + H(+) = 3-phenylpyruvate + CO2 + H2O
Not found in this genome: AroGA (COG2876), AroG1 (COG0722), AroG2 (COG3200), AroB (COG0337), AroD (COG0710), AroQ (COG0757), AroE (COG0169), AroK (COG0703), AroK2 (COG1685), AroA (COG0128), AroC (COG0082), PheA (COG1605), AroH (COG4401), TyrA (COG0287), TrpE (COG0147), PabA (COG0512), TrpD (COG0547), TrpF (COG0135), TrpC (COG0134), TrpA (COG0159), TrpB (COG0133), TrpB2 (COG1350)
